TRNA-queuosine biosynthesis in Salicibibacter halophilus

Class: tRNA modification. Proteins placed by automatic annotation (unreviewed entries).

Member: preQ1 synthase (EC 1.7.1.13). Genes: queF (EPH95_16650, A0A514LL79)
  7-aminomethyl-7-carbaguanine + 2 NADP(+) = 7-cyano-7-carbaguanine + 2 NADPH + 3 H(+) [RHEA:13409]
Member: tRNA-guanosine(34) preQ1 transglycosylase (EC 2.4.2.29). Genes: tgt (EPH95_17960, A0A514LLS7)
  7-aminomethyl-7-carbaguanine + guanosine(34) in tRNA = 7-aminomethyl-7-carbaguanosine(34) in tRNA + guanine [RHEA:24104]
Member: S-adenosylmethionine:tRNA ribosyltransferase-isomerase (EC 2.4.99.17). Genes: queA (EPH95_17955, A0A514LLS6)
  7-aminomethyl-7-carbaguanosine(34) in tRNA + S-adenosyl-L-methionine = epoxyqueuosine(34) in tRNA + adenine + L-methionine + 2 H(+) [RHEA:32155]
